# Other types of O-glycan biosynthesis - Scomber scombrus (Atlantic mackerel)
KEGG pathway ssco00514
Organism: Scomber scombrus (Atlantic mackerel) (Eukaryotes > Animals > Fishes > other Teleostei)
Genes are placed on KEGG's reference pathway by orthology. The organism may not use every step.
Class: Metabolism > Glycan biosynthesis and metabolism

Reactions:
  UDP-alpha-D-galactose + Procollagen 5-hydroxy-L-lysine <=> UDP + 5-(D-Galactosyloxy)-L-lysine-procollagen (R03380, EC 2.4.1.50). Catalysed by collagen beta-1,O-galactosyltransferase: colgalt2b (133984712), colgalt1b (133990677), 133990783, cercam (133995300), colgalt1a (134000268); lysyl hydroxylase/galactosyltransferase/glucosyltransferase: plod3 (134006098).
  UDP-glucose + 5-(D-Galactosyloxy)-L-lysine-procollagen <=> UDP + 1,2-D-Glucosyl-5-D-(galactosyloxy)-L-lysine-procollagen (R04491, EC 2.4.1.66). Catalysed by lysyl hydroxylase/galactosyltransferase/glucosyltransferase: plod3.
  UDP-N-acetyl-D-galactosamine + [Protein]-L-serine <=> UDP + Tn antigen (R05907, EC 2.4.1.41). Catalysed by polypeptide N-acetylgalactosaminyltransferase: 133976760, galnt9 (133979148), galnt17 (133980403), 133981526, 133981969, 133982056, galnt2 (133982486), galnt1 (133983166), galnt18b (133983761), galnt6 (133987230), 133987678, galnt7 (133988921), 133992606, galnt13 (133992753), galnt3 (133993155), 133994379, 133994380, galnt4 (133996041), galnt12 (133996042), 133996805, galnt14 (133997918), galnt16 (134000484), 134004783.
  UDP-D-galactose + Tn antigen <=> UDP + Thomsen-Friedenreich antigen (R05908, EC 2.4.1.122). Catalysed by glycoprotein-N-acetylgalactosamine 3-beta-galactosyltransferase: c1galt1la (133987341), 133995964, 133995965, c1galt1lb (134005477); C1GALT1-specific chaperone 1: c1galt1c1 (133986442).
  Dolichyl phosphate D-mannose + [Protein]-L-serine <=> Dolichyl phosphate + G13027 (R07620, EC 2.4.1.109). Catalysed by dolichyl-phosphate-mannose-protein mannosyltransferase: pomt1 (133978827), pomt2 (134000730).
  UDP-D-xylose + G13051 <=> UDP + G03532 (R09290, EC 2.4.2.42). Catalysed by UDP-D-xylose:beta-D-glucoside alpha-1,3-D-xylosyltransferase: 133981741, gxylt1b (134004533), gxylt2 (134004599).
  GDP-L-fucose + [Protein]-L-serine <=> GDP + G13052 (R09295, EC 2.4.1.221). Catalysed by peptide-O-fucosyltransferase: pofut1 (133987898), pofut2 (133992844).
  UDP-N-acetyl-D-glucosamine + G13052 <=> UDP + G13053 (R09296, EC 2.4.1.222). Catalysed by fringe: 133990843, mfng (133997186), lfng (133999291), rfng (134003622).
  CMP-N-acetylneuraminate + G13054 <=> CMP + G05914 (R09297, EC 2.4.3.6). Catalysed by N-acetyllactosaminide alpha-2,3-sialyltransferase (sialyltransferase 6): st3gal3a (133984475), st3gal3b (133991062).
  CMP-N-acetylneuraminate + G13054 <=> CMP + G10982 (R09298, EC 2.4.3.1). Catalysed by beta-galactoside alpha-2,6-sialyltransferase (sialyltransferase 1): st6gal1 (133994105); beta-galactoside alpha-2,6-sialyltransferase (sialyltransferase 2): st6gal2a (133993369).
  UDP-D-galactose + G13053 <=> UDP + G13054 (R09299, EC 2.4.1.-). Catalysed by beta-1,4-galactosyltransferase 1: b4galt1l (133985794), 134002325; beta-1,4-galactosyltransferase 2: b4galt2 (133990470); beta-1,4-galactosyltransferase 3: si:dkey-199f5.8 (133983263), 133983415, b4galt3 (133987177).
  UDP-N-acetyl-D-glucosamine + [Protein]-L-serine <=> UDP + G12573 (R09304, EC 2.4.1.255). Catalysed by protein O-GlcNAc transferase: ogt.1 (133986251); EGF domain-specific O-GlcNAc transferase: eogt (133977756).
  UDP-D-glucose + [Protein]-L-serine <=> UDP + G13051 (R09315, EC 2.4.1.376). Catalysed by EGF-domain serine glucosyl/xylosyltransferase: poglut1 (134006646).
  UDP-D-glucose + G13052 <=> UDP + G10981 (R09316, EC 2.4.1.-). Catalysed by UDP-glucose:O-linked fucose beta-1,3-glucosyltransferase: b3glcta (133980893), b3glctb (133993854).
  UDP-D-xylose + G03532 <=> UDP + G10913 (R12637, EC 2.4.2.62). Catalysed by xylosyl alpha-1,3-xylosyltransferase: xxylt1 (133984699).

Other genes on the map:
  pofut4 (133985836): peptide-O-fucosyltransferase [K11257; EC 2.4.1.221]
